Carbohydrate-active enzymes of one genome, by CAZy family (locus or protein name [GenBank protein]).
Glycoside Hydrolases (GH) in 9 proteins; GlycosylTransferases (GT) in 22 proteins; Carbohydrate Esterases (CE) in 1 proteins; Carbohydrate-Binding Modules (CBM) in 3 proteins

GH3 (1): EGH16_00905 [AZG69110.1]
GH23 (2): EGH16_12885 [AZG71011.1]; EGH16_03370 [AZG69517.1]
GH23+CBM50+CBM50 (1): EGH16_06010 [AZG69941.1]
GH102 (1): EGH16_12365 [AZG70925.1]
GH103 (1): EGH16_05915 (MltB) [AZG69925.1]
GHnc (3): EGH16_04990 [AZG69773.1]; EGH16_13215 [AZG71250.1]; EGH16_10335 [AZG70610.1]
GT2 (3): EGH16_07950 [AZG70239.1]; EGH16_13005 [AZG71033.1]; EGH16_12990 [AZG71031.1]
GT4 (7): EGH16_02525 (fragment) [AZG69388.1]; EGH16_10540 [AZG70643.1]; EGH16_07955 [AZG70240.1]; EGH16_02520 (fragment) [AZG69387.1]; EGH16_12530 [AZG71229.1]; EGH16_02530 (fragment) [AZG69389.1]; EGH16_00610 [AZG69059.1]
GT9 (2): EGH16_11620 (WaaC) [AZG70808.1]; EGH16_03620 (WaaF) [AZG69547.1]
GT19 (1): EGH16_10675 [AZG70662.1]
GT25 (2): EGH16_12995 [AZG71032.1]; EGH16_13010 [AZG71034.1]
GT28 (1): EGH16_08990 (MurG) [AZG70400.1]
GT30 (1): EGH16_11510 [AZG70788.1]
GT51 (2): EGH16_09440 (MtgA) [AZG70471.1]; EGH16_00700 [AZG69073.1]
GT52 (1): EGH16_03055 [AZG69471.1]
GT104 (1): EGH16_03885 (EarP) [AZG69587.1]
GT119 (1): EGH16_08995 [AZG70401.1]
CE11 (1): EGH16_12455 [AZG70939.1]
CBM50 (2): EGH16_03245 [AZG69500.1]; EGH16_11245 [AZG70752.1]

Name of this entry: Neisseria gonorrhoeae FQ01.